A KEGG organism pathway
Organism: Pectobacterium parmentieri RNS 08-42-1A (Prokaryotes > Bacteria > Enterobacteria > Pectobacterium)
Derived from the reference map by orthology, which does not show that the pathway is active here.

## Reactions
  di-trans,poly-cis-Undecaprenyl diphosphate => di-trans,poly-cis-Undecaprenyl phosphate. di-trans,poly-cis-Undecaprenyl diphosphate + H2O <=> di-trans,poly-cis-Undecaprenyl phosphate + Orthophosphate (R05627, EC 3.6.1.27). Catalysed by undecaprenyl-diphosphatase: A8F97_00790.
  D-Alanine + (DAG)1 (Glc)2 (GlcNAc)1 (Gro)2 (*)1 (P)2 => (Ala)1 (DAG)1 (Glc)2 (GlcNAc)1 (Gro)2 (*)1 (P)2. ATP + D-Alanine + G13185 <=> AMP + Diphosphate + G13186 (R12812, EC 6.1.1.13). Catalysed by D-alanine--poly(phosphoribitol) ligase subunit 1: A8F97_12055; membrane protein involved in D-alanine export: A8F97_12060; D-alanine transfer protein: A8F97_12065; D-alanine--poly(phosphoribitol) ligase subunit 2: A8F97_12050.
  D-Alanine + (DAG)1 (Gal)2 (Glc)1 (Gro)2 (*)1 (P)2 => (Ala)1 (DAG)1 (Gal)2 (Glc)1 (Gro)2 (*)1 (P)2. ATP + D-Alanine + G13192 <=> AMP + Diphosphate + G13193 (R12904, EC 6.1.1.13). Catalysed by D-alanine--poly(phosphoribitol) ligase subunit 1: A8F97_12055; membrane protein involved in D-alanine export: A8F97_12060; D-alanine transfer protein: A8F97_12065; D-alanine--poly(phosphoribitol) ligase subunit 2: A8F97_12050.
  UDP-N-acetyl-D-glucosamine + di-trans,poly-cis-Undecaprenyl phosphate => N-Acetyl-alpha-D-glucosaminyl-diphospho-ditrans,octacis-undecaprenol. UDP-N-acetyl-D-glucosamine + di-trans,poly-cis-Undecaprenyl phosphate <=> N-Acetyl-alpha-D-glucosaminyl-diphospho-ditrans,octacis-undecaprenol + UMP (R12859, EC 2.7.8.33). Catalysed by UDP-GlcNAc:undecaprenyl-phosphate/decaprenyl-phosphate GlcNAc-1-phosphate transferase: A8F97_03510, A8F97_20470.
  D-Alanine + alpha-Glycosylated WTA => (Ala)1 (Glc)1 (GlcNAc)1 (Gro)2 (ManNAc)1 (*)1 (P)2 (PP-Und)1. ATP + D-Alanine + alpha-Glycosylated WTA <=> AMP + Diphosphate + G13180 (R12863, EC 6.1.1.13). Catalysed by D-alanine--poly(phosphoribitol) ligase subunit 1: A8F97_12055; membrane protein involved in D-alanine export: A8F97_12060; D-alanine transfer protein: A8F97_12065; D-alanine--poly(phosphoribitol) ligase subunit 2: A8F97_12050.
  D-Alanine + beta-Glycosylated WTA => (Ala)1 (Glc)1 (GlcNAc)1 (Gro)1 (ManNAc)1 (Rib-ol)2 (*)1 (P)3 (PP-Und)1. ATP + D-Alanine + beta-Glycosylated WTA <=> AMP + Diphosphate + G13171 (R12867, EC 6.1.1.13). Catalysed by D-alanine--poly(phosphoribitol) ligase subunit 1: A8F97_12055; membrane protein involved in D-alanine export: A8F97_12060; D-alanine transfer protein: A8F97_12065; D-alanine--poly(phosphoribitol) ligase subunit 2: A8F97_12050.
  D-Alanine + alpha-O-GlcNAcylated WTA => (Ala)1 (GlcNAc)2 (Gro)2 (ManNAc)1 (Rib-ol)1 (*)1 (P)3 (PP-Und)1. ATP + D-Alanine + alpha-O-GlcNAcylated WTA <=> AMP + Diphosphate + G13175 (R12871, EC 6.1.1.13). Catalysed by D-alanine--poly(phosphoribitol) ligase subunit 1: A8F97_12055; membrane protein involved in D-alanine export: A8F97_12060; D-alanine transfer protein: A8F97_12065; D-alanine--poly(phosphoribitol) ligase subunit 2: A8F97_12050.
  D-Alanine + beta-O-GlcNAcylated WTA => (Ala)1 (GlcNAc)2 (Gro)2 (ManNAc)1 (Rib-ol)1 (*)1 (P)3 (PP-Und)1. ATP + D-Alanine + beta-O-GlcNAcylated WTA <=> AMP + Diphosphate + G13177 (R12873, EC 6.1.1.13). Catalysed by D-alanine--poly(phosphoribitol) ligase subunit 1: A8F97_12055; membrane protein involved in D-alanine export: A8F97_12060; D-alanine transfer protein: A8F97_12065; D-alanine--poly(phosphoribitol) ligase subunit 2: A8F97_12050.
  D-Alanine + (GlcNAc)2 (Gro)2 (ManNAc)1 (Rib-ol)1 (*)1 (P)3 (PP-Und)1 => (Ala)1 (GlcNAc)2 (Gro)2 (ManNAc)1 (Rib-ol)1 (*)1 (P)3 (PP-Und)1. ATP + D-Alanine + G13178 <=> AMP + Diphosphate + G13179 (R12875, EC 6.1.1.13). Catalysed by D-alanine--poly(phosphoribitol) ligase subunit 1: A8F97_12055; membrane protein involved in D-alanine export: A8F97_12060; D-alanine transfer protein: A8F97_12065; D-alanine--poly(phosphoribitol) ligase subunit 2: A8F97_12050.

The pathway described above: Teichoic acid biosynthesis - Pectobacterium parmentieri RNS 08-42-1A
KEGG pathway ppar00552
Class: Metabolism > Glycan biosynthesis and metabolism
